Organism: Thiothrix eikelboomii. Proteins placed by automatic annotation (unreviewed entries).

Sub-pathway: CoA from (R)-pantothenate
Step 1 of 5: pantothenate kinase (EC 2.7.1.33). Genes: coaX (SAMN02745130_01932, A0A1T4WN89)
  (R)-pantothenate + ATP = (R)-4'-phosphopantothenate + ADP + H(+) [RHEA:16373]
Step 3 of 5: phosphopantothenoylcysteine decarboxylase (EC 4.1.1.36); phosphopantothenate--cysteine ligase (CTP) (EC 6.3.2.5). Genes: coaBC (SAMN02745130_02351, A0A1T4X2H0)
  N-[(R)-4-phosphopantothenoyl]-L-cysteine + H(+) = (R)-4'-phosphopantetheine + CO2 [RHEA:16793]
  (R)-4'-phosphopantothenate + L-cysteine + CTP = N-[(R)-4-phosphopantothenoyl]-L-cysteine + CMP + diphosphate + H(+) [RHEA:19397]
Step 4 of 5: pantetheine-phosphate adenylyltransferase (EC 2.7.7.3). Genes: coaD (SAMN02745130_00011, A0A1T4VQM1)
  (R)-4'-phosphopantetheine + ATP + H(+) = 3'-dephospho-CoA + diphosphate [RHEA:19801]
Step 5 of 5: dephospho-CoA kinase (EC 2.7.1.24). Genes: coaE (SAMN02745130_03468, A0A1T4XU95)
  3'-dephospho-CoA + ATP = ADP + CoA + H(+) [RHEA:18245]

Pathway: coenzyme A biosynthesis (cofactor biosynthesis) in Thiothrix eikelboomii.
